Target: A6KR83
Organism: Rattus norvegicus (translated from human by orthology)
Identifier: A6KR83

Regulation collected from pathway and interaction resources:
- Binding partners, no direction known: Traf2 [HPRD, SPIKE; PMID 16189514, 16713569]; Ube2d1 [HINT, Lit-BM-17, SPIKE; PMID 21143188, 27929086, 34016972, 34650049, 35217669, 19549727]; Ube2d2 [HINT, Lit-BM-17, SPIKE; PMID 21143188, 19549727]; Ube2d3 [HINT, Lit-BM-17, SPIKE; PMID 21143188, 34584221, 19549727]; Ube2k [HuRI, IntAct; PMID 32296183, 32814053]